Protein homeostasis > autophagy > phagophore expansion > membrane shuttling > ATG9-2-18 membrane-recruiting complex > component ATG2
Vanilla planifolia, MapMan bin assignment (PLAZA 5.0)

Identifier: 19.3.3.5.1.2
Parent bin: Protein homeostasis > autophagy > phagophore expansion > membrane shuttling > ATG9-2-18 membrane-recruiting complex

Genes assigned to this bin (2):
- HPP92_028321
- HPP92_028322
